A KEGG organism pathway
Organism: Clostridium saccharobutylicum (Prokaryotes > Bacteria > Clostridia > Clostridium)
Genes are placed on KEGG's reference pathway by orthology. The organism may not use every step.

## Reaction sequence 1
(1) GTP => Formamidopyrimidine nucleoside triphosphate. GTP + H2O <=> Formamidopyrimidine nucleoside triphosphate (R00428, EC 3.5.4.16). Catalysed by GTP cyclohydrolase IA: folE (CLSA_c15610).
(2) Formamidopyrimidine nucleoside triphosphate => 2,5-Diaminopyrimidine nucleoside triphosphate. Formamidopyrimidine nucleoside triphosphate + H2O <=> 2,5-Diaminopyrimidine nucleoside triphosphate + Formate (R05046, EC 3.5.4.16). Catalysed by GTP cyclohydrolase IA: folE.
(3) 2,5-Diaminopyrimidine nucleoside triphosphate <=> 2,5-Diamino-6-(5'-triphosphoryl-3',4'-trihydroxy-2'-oxopentyl)-amino-4-oxopyrimidine (R05048, EC 3.5.4.16). Catalysed by GTP cyclohydrolase IA: folE.
(4) 2,5-Diamino-6-(5'-triphosphoryl-3',4'-trihydroxy-2'-oxopentyl)-amino-4-oxopyrimidine => 7,8-Dihydroneopterin 3'-triphosphate. 7,8-Dihydroneopterin 3'-triphosphate + H2O <=> 2,5-Diamino-6-(5'-triphosphoryl-3',4'-trihydroxy-2'-oxopentyl)-amino-4-oxopyrimidine (R04639, EC 3.5.4.16). Catalysed by GTP cyclohydrolase IA: folE.
(5) 7,8-Dihydroneopterin 3'-triphosphate => 6-Carboxy-5,6,7,8-tetrahydropterin. 7,8-Dihydroneopterin 3'-triphosphate + H2O <=> 6-Carboxy-5,6,7,8-tetrahydropterin + Acetaldehyde + Triphosphate (R09959, EC 4.1.2.50). Catalysed by 6-pyruvoyltetrahydropterin/6-carboxytetrahydropterin synthase: queD (CLSA_c15590).
(6) 6-Carboxy-5,6,7,8-tetrahydropterin => 7-Carboxy-7-carbaguanine. 6-Carboxy-5,6,7,8-tetrahydropterin <=> 7-Carboxy-7-carbaguanine + Ammonia (R10002, EC 4.3.99.3). Catalysed by 7-carboxy-7-deazaguanine synthase: queE (CLSA_c15600).
(7) 7-Carboxy-7-carbaguanine => 7-Cyano-7-carbaguanine. 2 ATP + Ammonia + 7-Carboxy-7-carbaguanine <=> 2 AMP + 2 Diphosphate + 7-Cyano-7-carbaguanine (R09978, EC 6.3.4.20). Catalysed by 7-cyano-7-deazaguanine synthase: queC (CLSA_c15620).
(8) 7-Cyano-7-carbaguanine => 7-Aminomethyl-7-carbaguanine. 7-Aminomethyl-7-carbaguanine + 2 NADP+ <=> 7-Cyano-7-carbaguanine + 2 NADPH + 2 H+ (R07605, EC 1.7.1.13). Catalysed by 7-cyano-7-deazaguanine reductase: queF (CLSA_c15630).

## Reaction sequence 2 (genes listed for only part of it)
(1) GTP => Formamidopyrimidine nucleoside triphosphate. Reaction R00428 (folE), as in step 1 of reaction sequence 1.
(2) Formamidopyrimidine nucleoside triphosphate => 2,5-Diaminopyrimidine nucleoside triphosphate. Reaction R05046 (folE), as in step 2 of reaction sequence 1.
(3) 2,5-Diaminopyrimidine nucleoside triphosphate => 2,5-Diamino-6-(5'-triphosphoryl-3',4'-trihydroxy-2'-oxopentyl)-amino-4-oxopyrimidine. Reaction R05048 (folE), as in step 3 of reaction sequence 1.
(4) 2,5-Diamino-6-(5'-triphosphoryl-3',4'-trihydroxy-2'-oxopentyl)-amino-4-oxopyrimidine => 7,8-Dihydroneopterin 3'-triphosphate. Reaction R04639 (folE), as in step 4 of reaction sequence 1.
(5) 7,8-Dihydroneopterin 3'-triphosphate => Dihydroneopterin phosphate. Reaction R04638. No gene is listed for this step.
(6) Dihydroneopterin phosphate => 7,8-Dihydroneopterin. Reaction R04621. No gene is listed for this step.
(7) 7,8-Dihydroneopterin => 6-(Hydroxymethyl)-7,8-dihydropterin. 7,8-Dihydroneopterin <=> Glycolaldehyde + 6-(Hydroxymethyl)-7,8-dihydropterin (R03504, EC 4.1.2.25). Catalysed by dihydroneopterin aldolase / 2-amino-4-hydroxy-6-hydroxymethyldihydropteridine diphosphokinase: CLSA_c02610.
(8) 6-(Hydroxymethyl)-7,8-dihydropterin => 6-Hydroxymethyl-7,8-dihydropterin diphosphate. ATP + 6-(Hydroxymethyl)-7,8-dihydropterin <=> AMP + 6-Hydroxymethyl-7,8-dihydropterin diphosphate (R03503, EC 2.7.6.3). Catalysed by dihydroneopterin aldolase / 2-amino-4-hydroxy-6-hydroxymethyldihydropteridine diphosphokinase: CLSA_c02610.
(9) From the product of step 7: 6-(Hydroxymethyl)-7,8-dihydropterin => Dihydropteroate. 6-(Hydroxymethyl)-7,8-dihydropterin + 4-Aminobenzoate <=> Dihydropteroate + H2O (R03066, EC 2.5.1.15). Catalysed by dihydropteroate synthase: CLSA_c02600.
(10) From the product of step 8: 6-Hydroxymethyl-7,8-dihydropterin diphosphate => Dihydropteroate. 6-Hydroxymethyl-7,8-dihydropterin diphosphate + 4-Aminobenzoate <=> Diphosphate + Dihydropteroate (R03067, EC 2.5.1.15). Catalysed by dihydropteroate synthase: CLSA_c02600.
(11) Dihydropteroate => Dihydrofolate. ATP + Dihydropteroate + L-Glutamate <=> ADP + Orthophosphate + Dihydrofolate (R02237, EC 6.3.2.12, 6.3.2.17). Catalysed by dihydrofolate synthase / folylpolyglutamate synthase: folC (CLSA_c27630).
(12) Dihydrofolate <=> Tetrahydrofolate. Tetrahydrofolate + NAD+ <=> Dihydrofolate + NADH + H+ (R00936, EC 1.5.1.3). Catalysed by dihydrofolate reductase: folA (CLSA_c44130). Alternatively: Tetrahydrofolate + NADP+ <=> Dihydrofolate + NADPH + H+ (R00939, EC 1.5.1.3). Catalysed by dihydrofolate reductase: folA.

## Further reactions
  GTP => 2,5-Diamino-6-(5-phospho-D-ribosylamino)pyrimidin-4(3H)-one. GTP + 4 H2O <=> Formate + 2,5-Diamino-6-(5-phospho-D-ribosylamino)pyrimidin-4(3H)-one + 2 Orthophosphate (R00425, EC 3.5.4.25). Catalysed by 3,4-dihydroxy 2-butanone 4-phosphate synthase / GTP cyclohydrolase II: CLSA_c14640.
  7,8-Dihydroneopterin 3'-triphosphate => 6-Pyruvoyltetrahydropterin. 7,8-Dihydroneopterin 3'-triphosphate <=> 6-Pyruvoyltetrahydropterin + Triphosphate (R04286, EC 4.2.3.12). Catalysed by 6-pyruvoyltetrahydropterin/6-carboxytetrahydropterin synthase: queD.
  GTP => (8S)-3',8-Cyclo-7,8-dihydroguanosine 5'-triphosphate. GTP + S-Adenosyl-L-methionine + Reduced acceptor <=> (8S)-3',8-Cyclo-7,8-dihydroguanosine 5'-triphosphate + 5'-Deoxyadenosine + L-Methionine + Acceptor (R09394, EC 4.1.99.22). Catalysed by GTP 3',8-cyclase: moaA (CLSA_c26440).
  (8S)-3',8-Cyclo-7,8-dihydroguanosine 5'-triphosphate => Precursor Z. (8S)-3',8-Cyclo-7,8-dihydroguanosine 5'-triphosphate + H2O <=> Precursor Z + Diphosphate (R11372, EC 4.6.1.17). Catalysed by cyclic pyranopterin monophosphate synthase: moaC (CLSA_c26460).
  Adenylated molybdopterin => Molybdoenzyme molybdenum cofactor. Adenylated molybdopterin + Molybdate <=> Molybdoenzyme molybdenum cofactor + AMP + H2O (R09735, EC 2.10.1.1). Catalysed by molybdopterin molybdotransferase: moeA1 (CLSA_c26470).
  4-(beta-D-Ribofuranosyl)aniline 5'-phosphate + 6-Hydroxymethyl-7,8-dihydropterin diphosphate => N-[(7,8-Dihydropterin-6-yl)methyl]-4-(beta-D-ribofuranosyl)aniline 5'-phosphate. 6-Hydroxymethyl-7,8-dihydropterin diphosphate + 4-(beta-D-Ribofuranosyl)aniline 5'-phosphate <=> N-[(7,8-Dihydropterin-6-yl)methyl]-4-(beta-D-ribofuranosyl)aniline 5'-phosphate + Diphosphate (R10339, EC 2.5.1.105). Catalysed by 7,8-dihydropterin-6-yl-methyl-4-(beta-D-ribofuranosyl)aminobenzene 5'-phosphate synthase: CLSA_c18410.
  Dihydrofolate <=> Folate. Dihydrofolate + NAD+ <=> Folate + NADH + H+ (R02235, EC 1.5.1.3). Catalysed by dihydrofolate reductase: folA.
  Folate => Tetrahydrofolate. Tetrahydrofolate + 2 NAD+ <=> Folate + 2 NADH + 2 H+ (R00937, EC 1.5.1.3). Catalysed by dihydrofolate reductase: folA.
  Tetrahydrofolate <=> THF-L-glutamate. ATP + Tetrahydrofolate + L-Glutamate <=> ADP + Orthophosphate + THF-L-glutamate (R00942, EC 6.3.2.17). Catalysed by dihydrofolate synthase / folylpolyglutamate synthase: folC.
  Folate => Tetrahydrofolate. Tetrahydrofolate + 2 NADP+ <=> Folate + 2 NADPH + 2 H+ (R00940, EC 1.5.1.3). Catalysed by dihydrofolate reductase: folA.
  Dihydrofolate <=> Folate. Dihydrofolate + NADP+ <=> Folate + NADPH + H+ (R02236, EC 1.5.1.3). Catalysed by dihydrofolate reductase: folA.
  7,8-Dihydrobiopterin => Tetrahydrobiopterin. Tetrahydrobiopterin + NADP+ <=> 7,8-Dihydrobiopterin + NADPH + H+ (R11765, EC 1.5.1.3). Catalysed by dihydrofolate reductase: folA.
  Molybdoenzyme molybdenum cofactor => Guanylyl molybdenum cofactor. Molybdoenzyme molybdenum cofactor + GTP <=> Guanylyl molybdenum cofactor + Diphosphate (R11581, EC 2.7.7.77). Catalysed by molybdenum cofactor guanylyltransferase: mobA (CLSA_c26490).
  Molybdoenzyme molybdenum cofactor => Cytidylyl molybdenum cofactor. Molybdoenzyme molybdenum cofactor + CTP <=> Cytidylyl molybdenum cofactor + Diphosphate (R11582, EC 2.7.7.76). Catalysed by molybdenum cofactor cytidylyltransferase: CLSA_c18340.
  Chorismate => 4-Amino-4-deoxychorismate. Chorismate + L-Glutamine <=> 4-Amino-4-deoxychorismate + L-Glutamate (R01716, EC 2.6.1.85). Catalysed by para-aminobenzoate synthetase component II: trpGD (CLSA_c11300); para-aminobenzoate synthetase component I: trpE1 (CLSA_c11310).
  4-Amino-4-deoxychorismate => 4-Aminobenzoate. 4-Amino-4-deoxychorismate <=> 4-Aminobenzoate + Pyruvate (R05553, EC 4.1.3.38). Catalysed by 4-amino-4-deoxychorismate lyase: ilvE1 (CLSA_c11320).
  THF-polyglutamate <=> THF-polyglutamate. ATP + THF-polyglutamate(n) + L-Glutamate <=> ADP + Orthophosphate + THF-polyglutamate(n+1) (R04241, EC 6.3.2.17). Catalysed by dihydrofolate synthase / folylpolyglutamate synthase: folC.

This pathway is Folate biosynthesis - Clostridium saccharobutylicum.
KEGG pathway csb00790
Class: Metabolism > Metabolism of cofactors and vitamins

## Modules complete in this genome
  PreQ1 biosynthesis, GTP => 7-Aminomethyl-7-deazaguanine (M00988)
